LPS O-antigen biosynthesis in Pantoea cypripedii

Class: Bacterial outer membrane biogenesis. Proteins placed by automatic annotation (unreviewed entries).

Member: dTDP-4-dehydrorhamnose reductase (EC 1.1.1.133). Genes: HA50_12655 (A0A1X1EW54)
  dTDP-beta-L-rhamnose + NADP(+) = dTDP-4-dehydro-beta-L-rhamnose + NADPH + H(+) [RHEA:21796]
Member: UDP-N-acetylglucosamine--undecaprenyl-phosphate N-acetylglucosaminephosphotransferase (EC 2.7.8.33). Genes: wecA (HA50_00505, A0A1X1EPY2)
  di-trans,octa-cis-undecaprenyl phosphate + UDP-N-acetyl-alpha-D-glucosamine = N-acetyl-alpha-D-glucosaminyl-di-trans,octa-cis-undecaprenyl diphosphate + UMP [RHEA:28090]
